EMBL GEMs Legionella rubrilucens WA 270A C2: Glycerophospholipid metabolism
Organism: Legionella rubrilucens WA 270A C2
144 reactions and 19 genes.
The model file names no subsystems; reactions are grouped by the subsystem or pathway that their identifiers have in BiGG, VMH, KEGG or MetaCyc, so a group may be only a fragment of its pathway.

reaction | equation | compartment | EC | gene rule | PMID
Acyl-(acyl carrier protein):phosphate acyltransferase (C12:0) | Dodecanoyl-ACP (n-C12:0ACP) + H+ + Phosphate -> Acyl carrier protein + Dodecanoly-phosphate (n-C12:0) | cytosol | - | WP_058530593.1 or (WP_058526342.1 and WP_058530593.1) | -
Acyl-phosphate:glycerol-3-phosphate acyltransferase (C12:0) | Dodecanoly-phosphate (n-C12:0) + Glycerol 3-phosphate -> 1-dodecanoyl-sn-glycerol 3-phosphate + H+ + Phosphate | cytosol | - | WP_058530934.1 | -
1-tetradecanoyl-sn-glycerol 3-phosphate O-acyltransferase (n-C12:0) | 1-dodecanoyl-sn-glycerol 3-phosphate + Dodecanoyl-ACP (n-C12:0ACP) -> Acyl carrier protein + 1,2-didodecanoyl-sn-glycerol 3-phosphate | cytosol | 2.3.1.51 | WP_058531793.1 | -
CDP-diacylglycerol synthetase (n-C12:0) | CTP + H+ + 1,2-didodecanoyl-sn-glycerol 3-phosphate -> CDP-1,2-didodecanoylglycerol + Diphosphate | cytosol | 2.7.7.41 | WP_058530980.1 | -
Phosphatidylglycerol synthase (n-C12:0) | CDP-1,2-didodecanoylglycerol + Glycerol 3-phosphate -> CMP + H+ + Phosphatidylglycerophosphate (didodecanoyl, n-C12:0) | cytosol | 2.7.8.5 | WP_058531074.1 or WP_058532258.1 | -
Phosphatidylglycerol phosphate phosphatase (n-C14:0) | H2O + Phosphatidylglycerophosphate (didodecanoyl, n-C12:0) -> Phosphatidylglycerol (didodecanoyl, n-C12:0) + Phosphate | cytosol | 3.1.3.27 | WP_058531167.1 | -
Phosphatidylserine syntase (n-C12:0) | CDP-1,2-didodecanoylglycerol + L-Serine -> CMP + H+ + Phosphatidylserine (didodecanoyl, n-C12:0) | cytosol | 2.7.8.8 | WP_058530955.1 | -
Phosphatidylserine decarboxylase (n-C12:0) | H+ + Phosphatidylserine (didodecanoyl, n-C12:0) -> CO2 + Phosphatidylethanolamine (didodecanoyl, n-C12:0) | cytosol | 4.1.1.65 | WP_058532594.1 | -
Acylphosphatase (C12:0) | Dodecanoly-phosphate (n-C12:0) + H2O -> Dodecanoate (n-C12:0) + 2 H+ + Phosphate | cytosol | - | WP_058531907.1 | -
2-acyl-glycerophospho-ethanolamine acyltransferase (n-C12:0) | 2-Acyl-sn-glycero-3-phosphoethanolamine (n-C12:0) + ATP + Dodecanoate (n-C12:0) -> AMP + Phosphatidylethanolamine (didodecanoyl, n-C12:0) + Diphosphate | cytosol | - | WP_058531500.1 | -
2-acyl-glycerophospho-glycerol acyltransferase (n-C12:0) | 2-Acyl-sn-glycero-3-phosphoglycerol (n-C12:0) + ATP + Dodecanoate (n-C12:0) -> AMP + Phosphatidylglycerol (didodecanoyl, n-C12:0) + Diphosphate | cytosol | - | WP_058531500.1 | -
Acyl-(acyl carrier protein):phosphate acyltransferase (C14:0) | H+ + Myristoyl-ACP (n-C14:0ACP) + Phosphate -> Acyl carrier protein + Tetradecanoyl-phosphate (n-C14:0) | cytosol | - | WP_058530593.1 or (WP_058526342.1 and WP_058530593.1) | -
Acyl-phosphate:glycerol-3-phosphate acyltransferase (C14:0) | Glycerol 3-phosphate + Tetradecanoyl-phosphate (n-C14:0) -> 1-tetradecanoyl-sn-glycerol 3-phosphate + H+ + Phosphate | cytosol | - | WP_058530934.1 | -
1-tetradecanoyl-sn-glycerol 3-phosphate O-acyltransferase (n-C14:0) | 1-tetradecanoyl-sn-glycerol 3-phosphate + Myristoyl-ACP (n-C14:0ACP) -> Acyl carrier protein + 1,2-ditetradecanoyl-sn-glycerol 3-phosphate | cytosol | 2.3.1.51 | WP_058531793.1 | -
CDP-diacylglycerol synthetase (n-C14:0) | CTP + H+ + 1,2-ditetradecanoyl-sn-glycerol 3-phosphate -> CDP-1,2-ditetradecanoylglycerol + Diphosphate | cytosol | 2.7.7.41 | WP_058530980.1 | -
Phosphatidylglycerol synthase (n-C14:0) | CDP-1,2-ditetradecanoylglycerol + Glycerol 3-phosphate -> CMP + H+ + Phosphatidylglycerophosphate (ditetradecanoyl, n-C14:0) | cytosol | - | WP_058532258.1 | -
Phosphatidylserine syntase (n-C14:0) | CDP-1,2-ditetradecanoylglycerol + L-Serine -> CMP + H+ + Phosphatidylserine (ditetradecanoyl, n-C14:0) | cytosol | - | - | -
Phosphatidylserine decarboxylase (n-C14:0) | H+ + Phosphatidylserine (ditetradecanoyl, n-C14:0) -> CO2 + Phosphatidylethanolamine (ditetradecanoyl, n-C14:0) | cytosol | - | WP_058532594.1 | -
Acylphosphatase (C14:0) | H2O + Tetradecanoyl-phosphate (n-C14:0) -> 2 H+ + Phosphate + Tetradecanoate (n-C14:0) | cytosol | - | WP_058531907.1 | -
2-acyl-glycerophospho-ethanolamine acyltransferase (n-C14:0) | 2-Acyl-sn-glycero-3-phosphoethanolamine (n-C14:0) + ATP + Tetradecanoate (n-C14:0) -> AMP + Phosphatidylethanolamine (ditetradecanoyl, n-C14:0) + Diphosphate | cytosol | - | WP_058531500.1 | -
2-acyl-glycerophospho-glycerol acyltransferase (n-C14:0) | 2-Acyl-sn-glycero-3-phosphoglycerol (n-C14:0) + ATP + Tetradecanoate (n-C14:0) -> AMP + Phosphatidylglycerol (ditetradecanoyl, n-C14:0) + Diphosphate | cytosol | - | WP_058531500.1 | -
Acyl-(acyl carrier protein):phosphate acyltransferase (C14:1) | H+ + Phosphate + Cis-tetradec-7-enoyl-[acyl-carrier protein] (n-C14:1) -> Acyl carrier protein + Tetradecanoyl-phosphate (n-C14:1) | cytosol | - | WP_058530593.1 or (WP_058526342.1 and WP_058530593.1) | -
Acyl-phosphate:glycerol-3-phosphate acyltransferase (C14:1) | Glycerol 3-phosphate + Tetradecanoyl-phosphate (n-C14:1) -> 1-tetradec-7-enoyl-sn-glycerol 3-phosphate + H+ + Phosphate | cytosol | - | WP_058530934.1 | -
1-tetradec-7-enoyl-sn-glycerol 3-phosphate O-acyltransferase (n-C14:1) | 1-tetradec-7-enoyl-sn-glycerol 3-phosphate + Cis-tetradec-7-enoyl-[acyl-carrier protein] (n-C14:1) -> Acyl carrier protein + 1,2-ditetradec-7-enoyl-sn-glycerol 3-phosphate | cytosol | 2.3.1.51 | WP_058531793.1 | -
CDP-diacylglycerol synthetase (n-C14:1) | CTP + H+ + 1,2-ditetradec-7-enoyl-sn-glycerol 3-phosphate -> CDP-1,2-ditetradec-7-enoylglycerol + Diphosphate | cytosol | 2.7.7.41 | WP_058530980.1 | -
Phosphatidylglycerol synthase (n-C14:1) | CDP-1,2-ditetradec-7-enoylglycerol + Glycerol 3-phosphate -> CMP + H+ + Phosphatidylglycerophosphate (ditetradec-7-enoyl, n-C14:1) | cytosol | - | WP_058532258.1 | -
Phosphatidylserine syntase (n-C14:1) | CDP-1,2-ditetradec-7-enoylglycerol + L-Serine -> CMP + H+ + Phosphatidylserine (ditetradec-7-enoyl, n-C14:1) | cytosol | - | - | -
Phosphatidylserine decarboxylase (n-C14:1) | H+ + Phosphatidylserine (ditetradec-7-enoyl, n-C14:1) -> CO2 + Phosphatidylethanolamine (ditetradec-7-enoyl, n-C14:1) | cytosol | - | WP_058532594.1 | -
Acylphosphatase (C14:1) | H2O + Tetradecanoyl-phosphate (n-C14:1) -> 2 H+ + Phosphate + Tetradecenoate (n-C14:1) | cytosol | - | WP_058531907.1 | -
2-acyl-glycerophospho-ethanolamine acyltransferase (n-C14:1) | 2-Acyl-sn-glycero-3-phosphoethanolamine (n-C14:1) + ATP + Tetradecenoate (n-C14:1) -> AMP + Phosphatidylethanolamine (ditetradec-7-enoyl, n-C14:1) + Diphosphate | cytosol | - | WP_058531500.1 | -
2-acyl-glycerophospho-glycerol acyltransferase (n-C14:1) | 2-Acyl-sn-glycero-3-phosphoglycerol (n-C14:1) + ATP + Tetradecenoate (n-C14:1) -> AMP + Phosphatidylglycerol (ditetradec-7-enoyl, n-C14:1) + Diphosphate | cytosol | - | WP_058531500.1 | -
Acyl-(acyl carrier protein):phosphate acyltransferase (C16:0) | H+ + Palmitoyl-ACP (n-C16:0ACP) + Phosphate -> Acyl carrier protein + Hexadecanoyl-phosphate (n-C16:0) | cytosol | - | WP_058530593.1 or (WP_058526342.1 and WP_058530593.1) | -
Acyl-phosphate:glycerol-3-phosphate acyltransferase (C16:0) | Glycerol 3-phosphate + Hexadecanoyl-phosphate (n-C16:0) -> 1-hexadecanoyl-sn-glycerol 3-phosphate + H+ + Phosphate | cytosol | - | WP_058530934.1 | -
1-hexadecanoyl-sn-glycerol 3-phosphate O-acyltransferase (n-C16:0) | 1-hexadecanoyl-sn-glycerol 3-phosphate + Palmitoyl-ACP (n-C16:0ACP) -> Acyl carrier protein + 1,2-dihexadecanoyl-sn-glycerol 3-phosphate | cytosol | 2.3.1.51 | WP_058531793.1 | -
CDP-diacylglycerol synthetase (n-C16:0) | CTP + H+ + 1,2-dihexadecanoyl-sn-glycerol 3-phosphate -> CDP-1,2-dihexadecanoylglycerol + Diphosphate | cytosol | 2.7.7.41 | WP_058530980.1 | -
Phosphatidylglycerol synthase (n-C16:0) | CDP-1,2-dihexadecanoylglycerol + Glycerol 3-phosphate -> CMP + H+ + Phosphatidylglycerophosphate (dihexadecanoyl, n-C16:0) | cytosol | 2.7.8.5 | WP_058531074.1 or WP_058532258.1 or WP_058532747.1 | -
Phosphatidylglycerol phosphate phosphatase (n-C16:0) | H2O + Phosphatidylglycerophosphate (dihexadecanoyl, n-C16:0) -> Phosphatidylglycerol (dihexadecanoyl, n-C16:0) + Phosphate | cytosol | 3.1.3.27 | WP_058531167.1 | -
Phosphatidylserine syntase (n-C16:0) | CDP-1,2-dihexadecanoylglycerol + L-Serine -> CMP + H+ + Phosphatidylserine (dihexadecanoyl, n-C16:0) | cytosol | 2.7.8.8 | WP_058530733.1 or WP_058530955.1 | -
Phosphatidylserine decarboxylase (n-C16:0) | H+ + Phosphatidylserine (dihexadecanoyl, n-C16:0) -> CO2 + Phosphatidylethanolamine (dihexadecanoyl, n-C16:0) | cytosol | 4.1.1.65 | WP_058532594.1 | -
Acylphosphatase (C16:0) | H2O + Hexadecanoyl-phosphate (n-C16:0) -> 2 H+ + Hexadecanoate (n-C16:0) + Phosphate | cytosol | - | WP_058531907.1 | -
2-acyl-glycerophospho-ethanolamine acyltransferase (n-C16:0) | 2-Acyl-sn-glycero-3-phosphoethanolamine (n-C16:0) + ATP + Hexadecanoate (n-C16:0) -> AMP + Phosphatidylethanolamine (dihexadecanoyl, n-C16:0) + Diphosphate | cytosol | 2.3.1.40 | WP_058531500.1 | -
2-acyl-glycerophospho-glycerol acyltransferase (n-C16:0) | 2-Acyl-sn-glycero-3-phosphoglycerol (n-C16:0) + ATP + Hexadecanoate (n-C16:0) -> AMP + Phosphatidylglycerol (dihexadecanoyl, n-C16:0) + Diphosphate | cytosol | - | WP_058531500.1 | -
Acyl-(acyl carrier protein):phosphate acyltransferase (C16:1) | H+ + Cis-hexadec-9-enoyl-[acyl-carrier protein] (n-C16:1) + Phosphate -> Acyl carrier protein + Hexadecanoyl-phosphate (n-C16:1) | cytosol | - | WP_058530593.1 or (WP_058526342.1 and WP_058530593.1) | -
Acyl-phosphate:glycerol-3-phosphate acyltransferase (C16:1) | Glycerol 3-phosphate + Hexadecanoyl-phosphate (n-C16:1) -> 1-hexadec-9-enoyl-sn-glycerol 3-phosphate + H+ + Phosphate | cytosol | - | WP_058530934.1 | -
1-hexadec-7-enoyl-sn-glycerol 3-phosphate O-acyltransferase (n-C16:1) | 1-hexadec-9-enoyl-sn-glycerol 3-phosphate + Cis-hexadec-9-enoyl-[acyl-carrier protein] (n-C16:1) -> Acyl carrier protein + 1,2-dihexadec-9-enoyl-sn-glycerol 3-phosphate | cytosol | 2.3.1.51 | WP_058531793.1 | -
CDP-diacylglycerol synthetase (n-C16:1) | CTP + H+ + 1,2-dihexadec-9-enoyl-sn-glycerol 3-phosphate -> CDP-1,2-dihexadec-9-enoylglycerol + Diphosphate | cytosol | 2.7.7.41 | WP_058530980.1 | -
Phosphatidylglycerol synthase (n-C16:1) | CDP-1,2-dihexadec-9-enoylglycerol + Glycerol 3-phosphate -> CMP + H+ + Phosphatidylglycerophosphate (dihexadec-9-enoyl, n-C16:1) | cytosol | 2.7.8.5 | WP_058531074.1 or WP_058532258.1 | -
Phosphatidylglycerol phosphate phosphatase (n-C16:1) | H2O + Phosphatidylglycerophosphate (dihexadec-9-enoyl, n-C16:1) -> Phosphatidylglycerol (dihexadec-9-enoyl, n-C16:1) + Phosphate | cytosol | 3.1.3.27 | WP_058531167.1 | -
Phosphatidylserine syntase (n-C16:1) | CDP-1,2-dihexadec-9-enoylglycerol + L-Serine -> CMP + H+ + Phosphatidylserine (dihexadec-9-enoyl, n-C16:1) | cytosol | 2.7.8.8 | WP_058530955.1 | -
Phosphatidylserine decarboxylase (n-C16:1) | H+ + Phosphatidylserine (dihexadec-9-enoyl, n-C16:1) -> CO2 + Phosphatidylethanolamine (dihexadec-9enoyl, n-C16:1) | cytosol | 4.1.1.65 | WP_058532594.1 | -
Acylphosphatase (C16:1) | H2O + Hexadecanoyl-phosphate (n-C16:1) -> 2 H+ + Hexadecenoate (n-C16:1) + Phosphate | cytosol | - | WP_058531907.1 | -
2-acyl-glycerophospho-ethanolamine acyltransferase (n-C16:1) | 2-Acyl-sn-glycero-3-phosphoethanolamine (n-C16:1) + ATP + Hexadecenoate (n-C16:1) -> AMP + Phosphatidylethanolamine (dihexadec-9enoyl, n-C16:1) + Diphosphate | cytosol | - | WP_058531500.1 | -
2-acyl-glycerophospho-glycerol acyltransferase (n-C16:1) | 2-Acyl-sn-glycero-3-phosphoglycerol (n-C16:1) + ATP + Hexadecenoate (n-C16:1) -> AMP + Phosphatidylglycerol (dihexadec-9-enoyl, n-C16:1) + Diphosphate | cytosol | - | WP_058531500.1 | -
Acyl-(acyl carrier protein):phosphate acyltransferase (C18:0) | H+ + Octadecanoyl-ACP (n-C18:0ACP) + Phosphate -> Acyl carrier protein + Octadecanoyl-phosphate (n-C18:0) | cytosol | - | WP_058530593.1 or (WP_058526342.1 and WP_058530593.1) | -
Acyl-phosphate:glycerol-3-phosphate acyltransferase (C18:0) | Glycerol 3-phosphate + Octadecanoyl-phosphate (n-C18:0) -> 1-octadecanoyl-sn-glycerol 3-phosphate + H+ + Phosphate | cytosol | - | WP_058530934.1 | -
1-octadecanoyl-sn-glycerol 3-phosphate O-acyltransferase (n-C18:0) | 1-octadecanoyl-sn-glycerol 3-phosphate + Octadecanoyl-ACP (n-C18:0ACP) -> Acyl carrier protein + 1,2-dioctadecanoyl-sn-glycerol 3-phosphate | cytosol | 2.3.1.51 | WP_058531793.1 | -
CDP-diacylglycerol synthetase (n-C18:0) | CTP + H+ + 1,2-dioctadecanoyl-sn-glycerol 3-phosphate -> CDP-1,2-dioctadecanoylglycerol + Diphosphate | cytosol | 2.7.7.41 | WP_058530980.1 | -
Phosphatidylglycerol synthase (n-C18:0) | CDP-1,2-dioctadecanoylglycerol + Glycerol 3-phosphate -> CMP + H+ + Phosphatidylglycerophosphate (dioctadecanoyl, n-C18:0) | cytosol | 2.7.8.5 | WP_058531074.1 or WP_058532258.1 | -
Phosphatidylglycerol phosphate phosphatase (n-C18:0) | H2O + Phosphatidylglycerophosphate (dioctadecanoyl, n-C18:0) -> Phosphatidylglycerol (dioctadecanoyl, n-C18:0) + Phosphate | cytosol | 3.1.3.27 | WP_058531167.1 | -
Phosphatidylserine syntase (n-C18:0) | CDP-1,2-dioctadecanoylglycerol + L-Serine -> CMP + H+ + Phosphatidylserine (dioctadecanoyl, n-C18:0) | cytosol | 2.7.8.8 | WP_058530733.1 or WP_058530955.1 | -
Phosphatidylserine decarboxylase (n-C18:0) | H+ + Phosphatidylserine (dioctadecanoyl, n-C18:0) -> CO2 + Phosphatidylethanolamine (dioctadecanoyl, n-C18:0) | cytosol | 4.1.1.65 | WP_058532594.1 | -
Acylphosphatase (C18:0) | H2O + Octadecanoyl-phosphate (n-C18:0) -> 2 H+ + Octadecanoate (n-C18:0) + Phosphate | cytosol | - | WP_058531907.1 | -
2-acyl-glycerophospho-ethanolamine acyltransferase (n-C18:0) | 2-Acyl-sn-glycero-3-phosphoethanolamine (n-C18:0) + ATP + Octadecanoate (n-C18:0) -> AMP + Phosphatidylethanolamine (dioctadecanoyl, n-C18:0) + Diphosphate | cytosol | 2.3.1.40 | WP_058531500.1 | -
2-acyl-glycerophospho-glycerol acyltransferase (n-C18:0) | 2-Acyl-sn-glycero-3-phosphoglycerol (n-C18:0) + ATP + Octadecanoate (n-C18:0) -> AMP + Phosphatidylglycerol (dioctadecanoyl, n-C18:0) + Diphosphate | cytosol | - | WP_058531500.1 | -
Acyl-(acyl carrier protein):phosphate acyltransferase (C18:1) | H+ + Cis-octadec-11-enoyl-[acyl-carrier protein] (n-C18:1) + Phosphate -> Acyl carrier protein + Octadecanoyl-phosphate (n-C18:1) | cytosol | - | WP_058530593.1 or (WP_058526342.1 and WP_058530593.1) | -
Acyl-phosphate:glycerol-3-phosphate acyltransferase (C18:1) | Glycerol 3-phosphate + Octadecanoyl-phosphate (n-C18:1) -> 1-octadec-11-enoyl-sn-glycerol 3-phosphate + H+ + Phosphate | cytosol | - | WP_058530934.1 | -
1-octadec-7-enoyl-sn-glycerol 3-phosphate O-acyltransferase (n-C18:1) | 1-octadec-11-enoyl-sn-glycerol 3-phosphate + Cis-octadec-11-enoyl-[acyl-carrier protein] (n-C18:1) -> Acyl carrier protein + 1,2-dioctadec-11-enoyl-sn-glycerol 3-phosphate | cytosol | 2.3.1.51 | WP_058531793.1 | -
CDP-diacylglycerol synthetase (n-C18:1) | CTP + H+ + 1,2-dioctadec-11-enoyl-sn-glycerol 3-phosphate -> CDP-1,2-dioctadec-11-enoylglycerol + Diphosphate | cytosol | 2.7.7.41 | WP_058530980.1 | -
Phosphatidylglycerol synthase (n-C18:1) | CDP-1,2-dioctadec-11-enoylglycerol + Glycerol 3-phosphate -> CMP + H+ + Phosphatidylglycerophosphate (dioctadec-11-enoyl, n-C18:1) | cytosol | 2.7.8.5 | WP_058531074.1 or WP_058532258.1 | -
Phosphatidylglycerol phosphate phosphatase (n-C18:1) | H2O + Phosphatidylglycerophosphate (dioctadec-11-enoyl, n-C18:1) -> Phosphatidylglycerol (dioctadec-11-enoyl, n-C18:1) + Phosphate | cytosol | 3.1.3.27 | WP_058531167.1 | -
Phosphatidylserine syntase (n-C18:1) | CDP-1,2-dioctadec-11-enoylglycerol + L-Serine -> CMP + H+ + Phosphatidylserine (dioctadec-11-enoyl, n-C18:1) | cytosol | 2.7.8.8 | WP_058530955.1 | -
Phosphatidylserine decarboxylase (n-C18:1) | H+ + Phosphatidylserine (dioctadec-11-enoyl, n-C18:1) -> CO2 + Phosphatidylethanolamine (dioctadec-11-enoyl, n-C18:1) | cytosol | 4.1.1.65 | WP_058532594.1 | -
Acylphosphatase (C18:1) | H2O + Octadecanoyl-phosphate (n-C18:1) -> 2 H+ + Octadecenoate (n-C18:1) + Phosphate | cytosol | - | WP_058531907.1 | -
2-acyl-glycerophospho-ethanolamine acyltransferase (n-C18:1) | 2-Acyl-sn-glycero-3-phosphoethanolamine (n-C18:1) + ATP + Octadecenoate (n-C18:1) -> AMP + Phosphatidylethanolamine (dioctadec-11-enoyl, n-C18:1) + Diphosphate | cytosol | - | WP_058531500.1 | -
2-acyl-glycerophospho-glycerol acyltransferase (n-C18:1) | 2-Acyl-sn-glycero-3-phosphoglycerol (n-C18:1) + ATP + Octadecenoate (n-C18:1) -> AMP + Phosphatidylglycerol (dioctadec-11-enoyl, n-C18:1) + Diphosphate | cytosol | - | WP_058531500.1 | -
Glycerol-3-phosphate dehydrogenase (NADP) | Dihydroxyacetone phosphate + H+ + NADPH -> Glycerol 3-phosphate + NADP+ | cytosol | 1.1.1.94 | WP_058531077.1 | -
Glycerophosphodiester phosphodiesterase (Glycerophosphocholine) | Sn-Glycero-3-phosphocholine + H2O -> Choline + Glycerol 3-phosphate + H+ | cytosol | 3.1.4.46 | WP_058530777.1 or WP_058532591.1 | -
Glycerophosphodiester phosphodiesterase (Glycerophosphoethanolamine) | Sn-Glycero-3-phosphoethanolamine + H2O -> Ethanolamine + Glycerol 3-phosphate + H+ | cytosol | 3.1.4.46 | WP_058530777.1 or WP_058532591.1 | -
Glycerophosphodiester phosphodiesterase (Glycerophosphoserine) | Glycerophosphoserine + H2O -> Glycerol 3-phosphate + H+ + L-Serine | cytosol | 3.1.4.46 | WP_058530777.1 | -
Glycerophosphodiester phosphodiesterase (Glycerophosphoglycerol) | Glycerophosphoglycerol + H2O -> Glycerol + Glycerol 3-phosphate + H+ | cytosol | 3.1.4.46 | WP_058530777.1 | -
Glycerophosphodiester phosphodiesterase (Glycerophosphoinositol) | Sn-Glycero-3-phospho-1-inositol + H2O -> Glycerol 3-phosphate + H+ + Myo-Inositol | cytosol | 3.1.4.44 | WP_058530777.1 | -
Phosphatidylglycerol phosphate phosphatase (periplasm, n-C14:0) | H2O + Phosphatidylglycerophosphate (didodecanoyl, n-C12:0) -> Phosphatidylglycerol (didodecanoyl, n-C12:0) + Phosphate | periplasm | 3.1.3.27 | WP_058531167.1 | -
Phospholipase A1 (phosphatidylglycerol, n-C12:0) (periplasm) | H2O + Phosphatidylglycerol (didodecanoyl, n-C12:0) -> 2-Acyl-sn-glycero-3-phosphoglycerol (n-C12:0) + Dodecanoate (n-C12:0) + H+ | periplasm | - | WP_082651530.1 | -
Phospholipase A2 (phosphatidylglycerol, n-C12:0) (periplasm) | H2O + Phosphatidylglycerol (didodecanoyl, n-C12:0) -> 1-Acyl-sn-glycero-3-phosphoglycerol (n-C12:0) + Dodecanoate (n-C12:0) + H+ | periplasm | - | WP_082651530.1 | -
Lysophospholipase L1 (2-acylglycerophosphoglycerol, n-C12:0) (periplasm) | 1-Acyl-sn-glycero-3-phosphoglycerol (n-C12:0) + H2O -> Dodecanoate (n-C12:0) + Glycerophosphoglycerol + H+ | periplasm | - | WP_058532689.1 | -
Phosphatidylglycerol phosphate phosphatase (periplasm, n-C14:0) | H2O + Phosphatidylglycerophosphate (ditetradecanoyl, n-C14:0) -> Phosphatidylglycerol (ditetradecanoyl, n-C14:0) + Phosphate | periplasm | - | - | -
Phospholipase A1 (phosphatidylglycerol, n-C14:0) (periplasm) | H2O + Phosphatidylglycerol (ditetradecanoyl, n-C14:0) -> 2-Acyl-sn-glycero-3-phosphoglycerol (n-C14:0) + H+ + Tetradecanoate (n-C14:0) | periplasm | - | WP_082651530.1 | -
Phospholipase A2 (phosphatidylglycerol, n-C14:0) (periplasm) | H2O + Phosphatidylglycerol (ditetradecanoyl, n-C14:0) -> 1-Acyl-sn-glycero-3-phosphoglycerol (n-C14:0) + H+ + Tetradecanoate (n-C14:0) | periplasm | - | WP_082651530.1 | -
Lysophospholipase L1 (2-acylglycerophosphoglycerol, n-C14:0) (periplasm) | 1-Acyl-sn-glycero-3-phosphoglycerol (n-C14:0) + H2O -> Glycerophosphoglycerol + H+ + Tetradecanoate (n-C14:0) | periplasm | - | WP_058532689.1 | -
Phosphatidylglycerol phosphate phosphatase (periplasm, n-C14:1) | H2O + Phosphatidylglycerophosphate (ditetradec-7-enoyl, n-C14:1) -> Phosphatidylglycerol (ditetradec-7-enoyl, n-C14:1) + Phosphate | periplasm | - | - | -
Phospholipase A1 (phosphatidylglycerol, n-C14:1) (periplasm) | H2O + Phosphatidylglycerol (ditetradec-7-enoyl, n-C14:1) -> 2-Acyl-sn-glycero-3-phosphoglycerol (n-C14:1) + H+ + Tetradecenoate (n-C14:1) | periplasm | - | WP_082651530.1 | -
Phospholipase A2 (phosphatidylglycerol, n-C14:1) (periplasm) | H2O + Phosphatidylglycerol (ditetradec-7-enoyl, n-C14:1) -> 1-Acyl-sn-glycero-3-phosphoglycerol (n-C14:1) + H+ + Tetradecenoate (n-C14:1) | periplasm | - | WP_082651530.1 | -
Lysophospholipase L1 (2-acylglycerophosphoglycerol, n-C14:1) (periplasm) | 1-Acyl-sn-glycero-3-phosphoglycerol (n-C14:1) + H2O -> Glycerophosphoglycerol + H+ + Tetradecenoate (n-C14:1) | periplasm | - | WP_058532689.1 | -
Phosphatidylglycerol phosphate phosphatase (periplasm, n-C16:0) | H2O + Phosphatidylglycerophosphate (dihexadecanoyl, n-C16:0) -> Phosphatidylglycerol (dihexadecanoyl, n-C16:0) + Phosphate | periplasm | 3.1.3.27 | WP_058531167.1 | -
Phospholipase A1 (phosphatidylglycerol, n-C16:0) (periplasm) | H2O + Phosphatidylglycerol (dihexadecanoyl, n-C16:0) -> 2-Acyl-sn-glycero-3-phosphoglycerol (n-C16:0) + H+ + Hexadecanoate (n-C16:0) | periplasm | - | WP_082651530.1 | -
Phospholipase A2 (phosphatidylglycerol, n-C16:0) (periplasm) | H2O + Phosphatidylglycerol (dihexadecanoyl, n-C16:0) -> 1-Acyl-sn-glycero-3-phosphoglycerol (n-C16:0) + H+ + Hexadecanoate (n-C16:0) | periplasm | - | WP_082651530.1 | -
Lysophospholipase L1 (2-acylglycerophosphoglycerol, n-C16:0) (periplasm) | 1-Acyl-sn-glycero-3-phosphoglycerol (n-C16:0) + H2O -> Glycerophosphoglycerol + H+ + Hexadecanoate (n-C16:0) | periplasm | - | WP_058532689.1 | -
Phosphatidylglycerol phosphate phosphatase (periplasm, n-C16:1) | H2O + Phosphatidylglycerophosphate (dihexadec-9-enoyl, n-C16:1) -> Phosphatidylglycerol (dihexadec-9-enoyl, n-C16:1) + Phosphate | periplasm | 3.1.3.27 | WP_058531167.1 | -
Phospholipase A1 (phosphatidylglycerol, n-C16:1) (periplasm) | H2O + Phosphatidylglycerol (dihexadec-9-enoyl, n-C16:1) -> 2-Acyl-sn-glycero-3-phosphoglycerol (n-C16:1) + H+ + Hexadecenoate (n-C16:1) | periplasm | - | WP_082651530.1 | -
Phospholipase A2 (phosphatidylglycerol, n-C16:1) (periplasm) | H2O + Phosphatidylglycerol (dihexadec-9-enoyl, n-C16:1) -> 1-Acyl-sn-glycero-3-phosphoglycerol (n-C16:1) + H+ + Hexadecenoate (n-C16:1) | periplasm | - | WP_082651530.1 | -
Lysophospholipase L1 (2-acylglycerophosphoglycerol, n-C16:1) (periplasm) | 1-Acyl-sn-glycero-3-phosphoglycerol (n-C16:1) + H2O -> Glycerophosphoglycerol + H+ + Hexadecenoate (n-C16:1) | periplasm | - | WP_058532689.1 | -
Phosphatidylglycerol phosphate phosphatase (periplasm, n-C18:0) | H2O + Phosphatidylglycerophosphate (dioctadecanoyl, n-C18:0) -> Phosphatidylglycerol (dioctadecanoyl, n-C18:0) + Phosphate | periplasm | 3.1.3.27 | WP_058531167.1 | -
Phospholipase A1 (phosphatidylglycerol, n-C18:0) (periplasm) | H2O + Phosphatidylglycerol (dioctadecanoyl, n-C18:0) -> 2-Acyl-sn-glycero-3-phosphoglycerol (n-C18:0) + H+ + Octadecanoate (n-C18:0) | periplasm | - | WP_082651530.1 | -
Phospholipase A2 (phosphatidylglycerol, n-C18:0) (periplasm) | H2O + Phosphatidylglycerol (dioctadecanoyl, n-C18:0) -> 1-Acyl-sn-glycero-3-phosphoglycerol (n-C18:0) + H+ + Octadecanoate (n-C18:0) | periplasm | - | WP_082651530.1 | -
Lysophospholipase L1 (2-acylglycerophosphoglycerol, n-C18:0) (periplasm) | 1-Acyl-sn-glycero-3-phosphoglycerol (n-C18:0) + H2O -> Glycerophosphoglycerol + H+ + Octadecanoate (n-C18:0) | periplasm | - | WP_058532689.1 | -
Phosphatidylglycerol phosphate phosphatase (periplasm, n-C18:1) | H2O + Phosphatidylglycerophosphate (dioctadec-11-enoyl, n-C18:1) -> Phosphatidylglycerol (dioctadec-11-enoyl, n-C18:1) + Phosphate | periplasm | 3.1.3.27 | WP_058531167.1 | -
Phospholipase A1 (phosphatidylglycerol, n-C18:1) (periplasm) | H2O + Phosphatidylglycerol (dioctadec-11-enoyl, n-C18:1) -> 2-Acyl-sn-glycero-3-phosphoglycerol (n-C18:1) + H+ + Octadecenoate (n-C18:1) | periplasm | - | WP_082651530.1 | -
Phospholipase A2 (phosphatidylglycerol, n-C18:1) (periplasm) | H2O + Phosphatidylglycerol (dioctadec-11-enoyl, n-C18:1) -> 1-Acyl-sn-glycero-3-phosphoglycerol (n-C18:1) + H+ + Octadecenoate (n-C18:1) | periplasm | - | WP_082651530.1 | -
Lysophospholipase L1 (2-acylglycerophosphoglycerol, n-C18:1) (periplasm) | 1-Acyl-sn-glycero-3-phosphoglycerol (n-C18:1) + H2O -> Glycerophosphoglycerol + H+ + Octadecenoate (n-C18:1) | periplasm | - | WP_058532689.1 | -
Phospholipase A1 (phosphatidylethanolamine, n-C12:0) (periplasm) | H2O + Phosphatidylethanolamine (didodecanoyl, n-C12:0) -> 2-Acyl-sn-glycero-3-phosphoethanolamine (n-C12:0) + Dodecanoate (n-C12:0) + H+ | periplasm | - | WP_082651530.1 | -
Phospholipase A1 (phosphatidylethanolamine, n-C14:0) (periplasm) | H2O + Phosphatidylethanolamine (ditetradecanoyl, n-C14:0) -> 2-Acyl-sn-glycero-3-phosphoethanolamine (n-C14:0) + H+ + Tetradecanoate (n-C14:0) | periplasm | - | WP_082651530.1 | -
Phospholipase A1 (phosphatidylethanolamine, n-C14:1) (periplasm) | H2O + Phosphatidylethanolamine (ditetradec-7-enoyl, n-C14:1) -> 2-Acyl-sn-glycero-3-phosphoethanolamine (n-C14:1) + H+ + Tetradecenoate (n-C14:1) | periplasm | - | WP_082651530.1 | -
Phospholipase A1 (phosphatidylethanolamine, n-C16:0) (periplasm) | H2O + Phosphatidylethanolamine (dihexadecanoyl, n-C16:0) -> 2-Acyl-sn-glycero-3-phosphoethanolamine (n-C16:0) + H+ + Hexadecanoate (n-C16:0) | periplasm | 3.1.1.32 | WP_082651530.1 | -
Phospholipase A1 (phosphatidylethanolamine, n-C16:1) (periplasm) | H2O + Phosphatidylethanolamine (dihexadec-9enoyl, n-C16:1) -> 2-Acyl-sn-glycero-3-phosphoethanolamine (n-C16:1) + H+ + Hexadecenoate (n-C16:1) | periplasm | - | WP_082651530.1 | -
Phospholipase A1 (phosphatidylethanolamine, n-C18:0) (periplasm) | H2O + Phosphatidylethanolamine (dioctadecanoyl, n-C18:0) -> 2-Acyl-sn-glycero-3-phosphoethanolamine (n-C18:0) + H+ + Octadecanoate (n-C18:0) | periplasm | 3.1.1.32 | WP_082651530.1 | -
Phospholipase A1 (phosphatidylethanolamine, n-C18:1) (periplasm) | H2O + Phosphatidylethanolamine (dioctadec-11-enoyl, n-C18:1) -> 2-Acyl-sn-glycero-3-phosphoethanolamine (n-C18:1) + H+ + Octadecenoate (n-C18:1) | periplasm | - | WP_082651530.1 | -
Phospholipase A2 (phosphatidate, n-C12:0) (periplasm) | H2O + 1,2-didodecanoyl-sn-glycerol 3-phosphate -> 1-dodecanoyl-sn-glycerol 3-phosphate + Dodecanoate (n-C12:0) + H+ | periplasm | 3.1.1.4 | WP_082651530.1 | -
Lysophospholipase L1 (2-acylglycerophosphotidate, n-C12:0) (periplasm) | 1-dodecanoyl-sn-glycerol 3-phosphate + H2O -> Dodecanoate (n-C12:0) + Glycerol 3-phosphate + H+ | periplasm | 3.1.1.5 | WP_058532689.1 | -
Phospholipase A2 (phosphatidate, n-C14:0) (periplasm) | H2O + 1,2-ditetradecanoyl-sn-glycerol 3-phosphate -> 1-tetradecanoyl-sn-glycerol 3-phosphate + H+ + Tetradecanoate (n-C14:0) | periplasm | 3.1.1.4 | WP_082651530.1 | -
Lysophospholipase L1 (2-acylglycerophosphotidate, n-C14:0) (periplasm) | 1-tetradecanoyl-sn-glycerol 3-phosphate + H2O -> Glycerol 3-phosphate + H+ + Tetradecanoate (n-C14:0) | periplasm | 3.1.1.5 | WP_058532689.1 | -
Phospholipase A2 (phosphatidate, n-C14:1) (periplasm) | H2O + 1,2-ditetradec-7-enoyl-sn-glycerol 3-phosphate -> 1-tetradec-7-enoyl-sn-glycerol 3-phosphate + H+ + Tetradecenoate (n-C14:1) | periplasm | 3.1.1.4 | WP_082651530.1 | -
Lysophospholipase L1 (2-acylglycerophosphotidate, n-C14:1) (periplasm) | 1-tetradec-7-enoyl-sn-glycerol 3-phosphate + H2O -> Glycerol 3-phosphate + H+ + Tetradecenoate (n-C14:1) | periplasm | 3.1.1.5 | WP_058532689.1 | -
Phospholipase A2 (phosphatidate, n-C16:0) (periplasm) | H2O + 1,2-dihexadecanoyl-sn-glycerol 3-phosphate -> 1-hexadecanoyl-sn-glycerol 3-phosphate + H+ + Hexadecanoate (n-C16:0) | periplasm | 3.1.1.4 | WP_082651530.1 | -
Lysophospholipase L1 (2-acylglycerophosphotidate, n-C16:0) (periplasm) | 1-hexadecanoyl-sn-glycerol 3-phosphate + H2O -> Glycerol 3-phosphate + H+ + Hexadecanoate (n-C16:0) | periplasm | 3.1.1.5 | WP_058532689.1 | -
Phospholipase A2 (phosphatidate, n-C16:1) (periplasm) | H2O + 1,2-dihexadec-9-enoyl-sn-glycerol 3-phosphate -> 1-hexadec-9-enoyl-sn-glycerol 3-phosphate + H+ + Hexadecenoate (n-C16:1) | periplasm | - | WP_082651530.1 | -
Lysophospholipase L1 (2-acylglycerophosphotidate, n-C16:1) (periplasm) | 1-hexadec-9-enoyl-sn-glycerol 3-phosphate + H2O -> Glycerol 3-phosphate + H+ + Hexadecenoate (n-C16:1) | periplasm | - | WP_058532689.1 | -
Phospholipase A2 (phosphatidate, n-C18:0) (periplasm) | H2O + 1,2-dioctadecanoyl-sn-glycerol 3-phosphate -> 1-octadecanoyl-sn-glycerol 3-phosphate + H+ + Octadecanoate (n-C18:0) | periplasm | 3.1.1.4 | WP_082651530.1 | -
Lysophospholipase L1 (2-acylglycerophosphotidate, n-C18:0) (periplasm) | 1-octadecanoyl-sn-glycerol 3-phosphate + H2O -> Glycerol 3-phosphate + H+ + Octadecanoate (n-C18:0) | periplasm | 3.1.1.5 | WP_058532689.1 | -
Phospholipase A2 (phosphatidate, n-C18:1) (periplasm) | H2O + 1,2-dioctadec-11-enoyl-sn-glycerol 3-phosphate -> 1-octadec-11-enoyl-sn-glycerol 3-phosphate + H+ + Octadecenoate (n-C18:1) | periplasm | - | WP_082651530.1 | -
Lysophospholipase L1 (2-acylglycerophosphotidate, n-C18:1) (periplasm) | 1-octadec-11-enoyl-sn-glycerol 3-phosphate + H2O -> Glycerol 3-phosphate + H+ + Octadecenoate (n-C18:1) | periplasm | - | WP_058532689.1 | -
Phospholipase A2 (phosphatidylethanolamine, n-C12:0) (periplasm) | H2O + Phosphatidylethanolamine (didodecanoyl, n-C12:0) -> 1-Acyl-sn-glycero-3-phosphoethanolamine (n-C12:0) + Dodecanoate (n-C12:0) + H+ | periplasm | - | WP_082651530.1 | -
Lysophospholipase L1 (2-acylglycerophosphoethanolamine, n-C12:0) (periplasm) | 1-Acyl-sn-glycero-3-phosphoethanolamine (n-C12:0) + H2O -> Dodecanoate (n-C12:0) + Sn-Glycero-3-phosphoethanolamine + H+ | periplasm | - | WP_058532689.1 | -
Phospholipase A2 (phosphatidylethanolamine, n-C14:0) (periplasm) | H2O + Phosphatidylethanolamine (ditetradecanoyl, n-C14:0) -> 1-Acyl-sn-glycero-3-phosphoethanolamine (n-C14:0) + H+ + Tetradecanoate (n-C14:0) | periplasm | - | WP_082651530.1 | -
Lysophospholipase L1 (2-acylglycerophosphoethanolamine, n-C14:0) (periplasm) | 1-Acyl-sn-glycero-3-phosphoethanolamine (n-C14:0) + H2O -> Sn-Glycero-3-phosphoethanolamine + H+ + Tetradecanoate (n-C14:0) | periplasm | - | WP_058532689.1 | -
Phospholipase A2 (phosphatidylethanolamine, n-C14:1) (periplasm) | H2O + Phosphatidylethanolamine (ditetradec-7-enoyl, n-C14:1) -> 1-Acyl-sn-glycero-3-phosphoethanolamine (n-C14:1) + H+ + Tetradecenoate (n-C14:1) | periplasm | - | WP_082651530.1 | -
Lysophospholipase L1 (2-acylglycerophosphoethanolamine, n-C14:1) (periplasm) | 1-Acyl-sn-glycero-3-phosphoethanolamine (n-C14:1) + H2O -> Sn-Glycero-3-phosphoethanolamine + H+ + Tetradecenoate (n-C14:1) | periplasm | - | WP_058532689.1 | -
Phospholipase A2 (phosphatidylethanolamine, n-C16:0) (periplasm) | H2O + Phosphatidylethanolamine (dihexadecanoyl, n-C16:0) -> 1-Acyl-sn-glycero-3-phosphoethanolamine (n-C16:0) + H+ + Hexadecanoate (n-C16:0) | periplasm | - | WP_082651530.1 | -
Lysophospholipase L1 (2-acylglycerophosphoethanolamine, n-C16:0) (periplasm) | 1-Acyl-sn-glycero-3-phosphoethanolamine (n-C16:0) + H2O -> Sn-Glycero-3-phosphoethanolamine + H+ + Hexadecanoate (n-C16:0) | periplasm | - | WP_058532689.1 | -
Phospholipase A2 (phosphatidylethanolamine, n-C16:1) (periplasm) | H2O + Phosphatidylethanolamine (dihexadec-9enoyl, n-C16:1) -> 1-Acyl-sn-glycero-3-phosphoethanolamine (n-C16:1) + H+ + Hexadecenoate (n-C16:1) | periplasm | - | WP_082651530.1 | -
Lysophospholipase L1 (2-acylglycerophosphoethanolamine, n-C16:1) (periplasm) | 1-Acyl-sn-glycero-3-phosphoethanolamine (n-C16:1) + H2O -> Sn-Glycero-3-phosphoethanolamine + H+ + Hexadecenoate (n-C16:1) | periplasm | - | WP_058532689.1 | -
Phospholipase A2 (phosphatidylethanolamine, n-C18:0) (periplasm) | H2O + Phosphatidylethanolamine (dioctadecanoyl, n-C18:0) -> 1-Acyl-sn-glycero-3-phosphoethanolamine (n-C18:0) + H+ + Octadecanoate (n-C18:0) | periplasm | - | WP_082651530.1 | -
Lysophospholipase L1 (2-acylglycerophosphoethanolamine, n-C18:0) (periplasm) | 1-Acyl-sn-glycero-3-phosphoethanolamine (n-C18:0) + H2O -> Sn-Glycero-3-phosphoethanolamine + H+ + Octadecanoate (n-C18:0) | periplasm | - | WP_058532689.1 | -
Phospholipase A2 (phosphatidylethanolamine, n-C18:1) (periplasm) | H2O + Phosphatidylethanolamine (dioctadec-11-enoyl, n-C18:1) -> 1-Acyl-sn-glycero-3-phosphoethanolamine (n-C18:1) + H+ + Octadecenoate (n-C18:1) | periplasm | - | WP_082651530.1 | -
Lysophospholipase L1 (2-acylglycerophosphoethanolamine, n-C18:1) (periplasm) | 1-Acyl-sn-glycero-3-phosphoethanolamine (n-C18:1) + H2O -> Sn-Glycero-3-phosphoethanolamine + H+ + Octadecenoate (n-C18:1) | periplasm | - | WP_058532689.1 | -

Genes: WP_058531500.1, WP_058530593.1, WP_058526342.1, WP_058531793.1, WP_058530934.1, WP_058531907.1, WP_058530980.1, WP_058531077.1, WP_058530777.1, WP_058532591.1, WP_058532689.1, WP_058531167.1, WP_058531074.1, WP_058532258.1, WP_058532747.1, WP_082651530.1, WP_058532594.1, WP_058530955.1, WP_058530733.1